MapMan bin: Protein biosynthesis > organelle machinery > plastidial ribosome > large ribosomal subunit proteome > component psRPL12
Species: Lupinus albus
Database: MapMan bin assignment (PLAZA 5.0)
Identifier: 17.7.2.1.10
Parent bin: Protein biosynthesis > organelle machinery > plastidial ribosome > large ribosomal subunit proteome

Genes assigned to this bin (2):
- Lalb_Chr06g0175931
- Lalb_Chr17g0337251
